Pathway: Pinene, camphor and geraniol degradation - Rubrobacter xylanophilus
KEGG pathway rxy00907
Organism: Rubrobacter xylanophilus (Prokaryotes > Bacteria > Actinomycetota > Rubrobacter)
Derived from the reference map by orthology, which does not show that the pathway is active here.
Class: Metabolism > Metabolism of terpenoids and polyketides

## Reactions
  7-Methyl-3-oxo-6-octenoyl-CoA => 5-Methylhex-4-enoyl-CoA. 7-Methyl-3-oxo-6-octenoyl-CoA + CoA <=> 5-Methylhex-4-enoyl-CoA + Acetyl-CoA (R08091, EC 2.3.1.16). Catalysed by acetyl-CoA acyltransferase: Rxyl_2056, Rxyl_2360, Rxyl_2454.
  (2E)-5-Methylhexa-2,4-dienoyl-CoA => 3-Hydroxy-5-methylhex-4-enoyl-CoA. (2E)-5-Methylhexa-2,4-dienoyl-CoA + H2O <=> 3-Hydroxy-5-methylhex-4-enoyl-CoA (R08093, EC 4.2.1.17). Catalysed by 3-hydroxyacyl-CoA dehydrogenase / enoyl-CoA hydratase / 3-hydroxybutyryl-CoA epimerase: Rxyl_2453.
  3-Hydroxy-5-methylhex-4-enoyl-CoA => 5-Methyl-3-oxo-4-hexenoyl-CoA. 3-Hydroxy-5-methylhex-4-enoyl-CoA + NAD+ <=> 5-Methyl-3-oxo-4-hexenoyl-CoA + NADH + H+ (R08094, EC 1.1.1.35). Catalysed by 3-hydroxyacyl-CoA dehydrogenase / enoyl-CoA hydratase / 3-hydroxybutyryl-CoA epimerase: Rxyl_2453.
  5-Methyl-3-oxo-4-hexenoyl-CoA => 3-Methylcrotonyl-CoA. 5-Methyl-3-oxo-4-hexenoyl-CoA + CoA <=> 3-Methylcrotonyl-CoA + Acetyl-CoA (R08095, EC 2.3.1.16). Catalysed by acetyl-CoA acyltransferase: Rxyl_2056, Rxyl_2360, Rxyl_2454.
  cis-2-Methyl-5-isopropylhexa-2,5-dienoyl-CoA => 3-Hydroxy-2,6-dimethyl-5-methylene-heptanoyl-CoA. cis-2-Methyl-5-isopropylhexa-2,5-dienoyl-CoA + H2O <=> 3-Hydroxy-2,6-dimethyl-5-methylene-heptanoyl-CoA (R06411, EC 4.2.1.17). Catalysed by 3-hydroxyacyl-CoA dehydrogenase / enoyl-CoA hydratase / 3-hydroxybutyryl-CoA epimerase: Rxyl_2453.
  trans-2-Methyl-5-isopropylhexa-2,5-dienoyl-CoA => 3-Hydroxy-2,6-dimethyl-5-methylene-heptanoyl-CoA. trans-2-Methyl-5-isopropylhexa-2,5-dienoyl-CoA + H2O <=> 3-Hydroxy-2,6-dimethyl-5-methylene-heptanoyl-CoA (R06412, EC 4.2.1.17). Catalysed by 3-hydroxyacyl-CoA dehydrogenase / enoyl-CoA hydratase / 3-hydroxybutyryl-CoA epimerase: Rxyl_2453.
